D-ribose degradation in Selenihalanaerobacter shriftii

Class: Carbohydrate metabolism. Proteins placed by automatic annotation (unreviewed entries).

Sub-pathway: D-ribose 5-phosphate from beta-D-ribopyranose
Step 1 of 2: D-ribose pyranase (EC 5.4.99.62). Genes: rbsD (SAMN02745118_00352, A0A1T4JRR9)
  beta-D-ribopyranose = beta-D-ribofuranose [RHEA:25432]
Step 2 of 2: ribokinase (EC 2.7.1.15). Genes: rbsK (SAMN02745118_00353, A0A1T4JRK5)
  D-ribose + ATP = D-ribose 5-phosphate + ADP + H(+) [RHEA:13697]
